DTTP biosynthesis in Larkinella arboricola

Class: Pyrimidine metabolism. Proteins placed by automatic annotation (unreviewed entries).

Member: thymidylate synthase (EC 2.1.1.45). Genes: thyA (LX87_04435, A0A327WQB2)
  dUMP + (6R)-5,10-methylene-5,6,7,8-tetrahydrofolate = 7,8-dihydrofolate + dTMP [RHEA:12104]
